Secondary metabolism

Organism: Helianthus annuus
Source: Plant Reactome R-HAN-2744344; GO: secondary metabolite biosynthetic process (GO:0044550)

Inferred computationally, by protein orthology, from the curated rice pathway; names of forms and residue numbers follow that pathway's proteins.

Part of: Metabolism and regulation
Child pathways:
- 13-LOX and 13-HPL pathway
- Anthocyanin biosynthesis (delphinidin 3-O-glucoside)
- Anthocyanin biosynthesis (pelargonidin 3-O-glucoside, cyanidin 3-O-glucoside)
- Carotenoid biosynthesis
- Coumarin biosynthesis (via 2-coumarate)
- Divinyl ether biosynthesis II (13-LOX)
- Ent-kaurene biosynthesis
- Flavonoid biosynthesis
- Galactosylcyclitol biosynthesis
- Geranylgeranyldiphosphate biosynthesis II (plastidic)
- Hydroxycinnamic acid serotonin amides biosynthesis
- Kievitone biosynthesis
- Lactucaxanthin biosynthesis
- Leucodelphinidin biosynthesis
- Leucopelargonidin and leucocyanidin biosynthesis
- Linear furanocoumarin biosynthesis
- Lycopene catabolism
- Maackiain biosynthesis
- Medicarpin biosynthesis
- Mevalonate pathway
- Momilactone biosynthesis
- Monoterpene biosynthesis
- Myo-inositol biosynthesis
- Oleoresin monoterpene volatiles biosynthesis
- Phaseic acid biosynthesis
- Phenylpropanoid biosynthesis, initial reactions
- Phenylpropanoid biosynthesis
- Phytic acid biosynthesis
- Phytyl-PP biosynthesis
- Pinobanksin biosynthesis
- Polyisoprenoid biosynthesis
- Resveratrol biosynthesis
- Salicylate biosynthesis
- Secologanin and strictosidine biosynthesis
- Sterol biosynthesis
- Suberin biosynthesis
- Tricin biosynthesis
- UDP-N-acetylgalactosamine biosynthesis
- Wighteone and luteone biosynthesis

Members (sub-pathways included) (203): HanXRQr2_Chr02g0056081, HanXRQr2_Chr05g0200071, HanXRQr2_Chr05g0226801, HanXRQr2_Chr05g0226971, HanXRQr2_Chr10g0447471, HanXRQr2_Chr12g0553921, HanXRQr2_Chr16g0767321, HanXRQr2_Chr16g0767341, HanXRQr2_Chr16g0776201, HanXRQr2_Chr17g0781111, HanXRQr2_Chr17g0812321, LOC110864356, LOC110864567, LOC110865034, LOC110865806, LOC110865896, LOC110866561, LOC110867580, LOC110867747, LOC110868062, LOC110868121, LOC110868345, LOC110868635, LOC110868781, LOC110871868, LOC110871869, LOC110872304, LOC110873193, LOC110873368, LOC110873433, LOC110873532, LOC110873618, LOC110873825, LOC110876540, LOC110877312, LOC110877474, LOC110877696, LOC110877880, LOC110878570, LOC110878709, LOC110878726, LOC110878757, LOC110878825, LOC110878828, LOC110878831, LOC110878873, LOC110880003, LOC110880015, LOC110880264, LOC110882135, LOC110883291, LOC110883872, LOC110884117, LOC110884211, LOC110884690, LOC110885710, LOC110885784, LOC110885948, LOC110886362, LOC110886428, LOC110889471, LOC110889480, LOC110889481, LOC110889656, LOC110889708, LOC110889957, LOC110890680, LOC110894069, LOC110894124, LOC110894586, LOC110894953, LOC110895200, LOC110895291, LOC110895361, LOC110895521, LOC110895635, LOC110895770, LOC110895789, LOC110896060, LOC110898120, LOC110898249, LOC110898342, LOC110898343, LOC110898344, LOC110898667, LOC110898670, LOC110898671, LOC110898672, LOC110898673, LOC110898679, LOC110899432, LOC110900152, LOC110904470, LOC110904573, LOC110905173, LOC110906326, LOC110906421, LOC110907858, LOC110908215, LOC110908322, LOC110908960, LOC110908971, LOC110909077, LOC110909088, LOC110909342, LOC110910286, LOC110910533, LOC110910737, LOC110911505, LOC110911532, LOC110911729, LOC110911962, LOC110911984, LOC110912529, LOC110912930, LOC110912965, LOC110912998, LOC110913093, LOC110915418, LOC110915419, LOC110915473, LOC110915593, LOC110915818, LOC110915923, LOC110916325, LOC110917450, LOC110918067, LOC110918161, LOC110918282, LOC110918543, LOC110918624, LOC110920107, LOC110920974, LOC110921577, LOC110922150, LOC110922323, LOC110923172, LOC110923354, LOC110923355, LOC110923568, LOC110924489, LOC110924687, LOC110924718, LOC110924754, LOC110925465, LOC110925576, LOC110926199, LOC110926364, LOC110926479, LOC110927144, LOC110927159, LOC110927161, LOC110927162, LOC110928494, LOC110928585, LOC110929183, LOC110929525, LOC110929526, LOC110929527, LOC110929528, LOC110929529, LOC110929530, LOC110929531, LOC110929532, LOC110929534, LOC110929535, LOC110929850, LOC110930253, LOC110930333, LOC110930523, LOC110930671, LOC110935489, LOC110935510, LOC110935544, LOC110936358, LOC110936852, LOC110937381, LOC110937955, LOC110938050, LOC110939269, LOC110939422, LOC110939777, LOC110939928, LOC110941528, LOC110941579, LOC110941597, LOC110941600, LOC110941603, LOC110941795, LOC110941920, LOC110941922, LOC110941926, LOC110941973, LOC110941975, LOC110941977, LOC110941978, LOC110941979, LOC110941982, LOC110941983, LOC110942161, LOC110943793, LOC118479223, LOC118483197